Rhodotorula_diobovata_UCD-FST_08-225_GCA_006352295.1-O--247.306813908528 (zoey-rw/soil_microbe_GEMs): Ubiquinone and other terpenoid-quinone biosynthesis
Organism: Rhodotorula diobovata
4 reactions and 4 genes.
The model file names no subsystems; reactions are grouped by the subsystem or pathway that their identifiers have in BiGG, VMH, KEGG or MetaCyc, so a group may be only a fragment of its pathway.

1. (2.1.1.201) (UF00838_M)
   2-Hexaprenyl-6-methoxy-1,4-benzoquinone + S-adenosyl-L-methionine zwitterion => 2-hexaprenyl-6-methoxy-3-methyl-1,4-benzoquinone + S-adenosyl-L-homocysteine zwitterion + 2 H+  (mitochondrion)
   Genes: TNY22176.1
   KEGG R04983

2. S-adenosyl-L-methionine:2-hexaprenyl-3-methyl-5-hydroxy-6-methoxy-1.4-benzoquinone 3-O-methyltransferase (2.1.1.64) (UF00845_M)
   2-hexaprenyl-5-hydroxy-6-methoxy-3-methyl-1,4-benzoquinone + S-adenosyl-L-methionine zwitterion => S-adenosyl-L-homocysteine zwitterion + 2 H+ + ubiquinone-6  (mitochondrion)
   Genes: TNY20892.1
   KEGG R02175

3. L-tyrosine:2-oxoglutarate aminotransferase (2.6.1.1|2.6.1.5|2.6.1.9|2.6.1.57) (UF01199_C)
   3-(4-hydroxyphenyl)pyruvate + L-glutamate <=> 2-oxoglutarate + L-tyrosine zwitterion  (cytosol)
   Genes: TNY18793.1 or TNY22959.1
   KEGG R00734

4. carboxy lyase (4.1.1.-) (UF01869_M)
   3-hexaprenyl-4-hydroxy-5-methoxybenzoate => 2-hexaprenyl-6-methoxyphenol + carbon dioxide  (mitochondrion)
   KEGG R06866

Genes: TNY22176.1, TNY20892.1, TNY18793.1, TNY22959.1